Methionine biosynthesis in Coprococcus comes FDAARGOS 1339

Genome GCF_016904155.1 (Clostridia); 8 of 10 orthologous groups present.

- ThrA, Homoserine dehydrogenase (COG0460; EC 1.1.1.3): I6K69_RS04820 (WP_008374507.1, 405 aa), I6K69_RS15420 (WP_195371082.1, 428 aa)
  (1) L-homoserine + NAD(+) = L-aspartate 4-semialdehyde + NADH + H(+). (2) L-homoserine + NADP(+) = L-aspartate 4-semialdehyde + NADPH + H(+)
- MetA, Homoserine O-succinyltransferase (COG1897; EC 2.3.1.46): I6K69_RS04165 (WP_008374805.1, 308 aa)
  L-homoserine + succinyl-CoA = O-succinyl-L-homoserine + CoA
- MetC, Cystathionine gamma-synthase (COG0626; EC 2.5.1.48): I6K69_RS11730 (WP_022220018.1, 379 aa)
  O-succinyl-L-homoserine + L-cysteine = L,L-cystathionine + succinate + H(+)
- MET17, O-acetylhomoserine sulfhydrylase (COG2873; EC 2.5.1.49): I6K69_RS02995 (WP_008375280.1, 428 aa), I6K69_RS11740 (WP_008369949.1, 429 aa)
  O-acetyl-L-homoserine + methanethiol = L-methionine + acetate + H(+)
- MetE, Methionine synthase II (cobalamin-independent) (COG0620; EC 2.1.1.14): I6K69_RS05300 (WP_022220867.1, 373 aa)
  5-methyltetrahydropteroyltri-L-glutamate + L-homocysteine = tetrahydropteroyltri-L-glutamate + L-methionine
- MetH1, Methionine synthase I (cobalamin-dependent), methyltransferase domain (COG0646; EC 2.1.1.13): I6K69_RS16285 (WP_008369245.1, 808 aa)
  (6S)-5-methyl-5,6,7,8-tetrahydrofolate + L-homocysteine = (6S)-5,6,7,8-tetrahydrofolate + L-methionine
- MetH2, Methionine synthase I, cobalamin-binding domain (COG1410; EC 2.1.1.13): I6K69_RS16285 (WP_008369245.1, 808 aa)
  (6S)-5-methyl-5,6,7,8-tetrahydrofolate + L-homocysteine = (6S)-5,6,7,8-tetrahydrofolate + L-methionine
- MetK, S-adenosylmethionine synthetase (COG0192; EC 2.5.1.6): I6K69_RS12045 (WP_008370096.1, 395 aa)
  L-methionine + ATP + H2O = S-adenosyl-L-methionine + phosphate + diphosphate
Not found in this genome: MET2 (COG2021), MetK2 (COG1812)
